L-threonine degradation via oxydo-reductase pathway in Marinomonas communis

Class: Amino-acid degradation. Proteins placed by automatic annotation (unreviewed entries).

Sub-pathway: glycine from L-threonine
Step 1 of 2: L-threonine 3-dehydrogenase (EC 1.1.1.103). Genes: tdh (C8D85_3629, A0A4R6X185)
  L-threonine + NAD(+) = (2S)-2-amino-3-oxobutanoate + NADH + H(+) [RHEA:13161]
Step 2 of 2: glycine C-acetyltransferase (EC 2.3.1.29). Genes: kbl (C8D85_3628, A0A4R6X2U4)
  glycine + acetyl-CoA = (2S)-2-amino-3-oxobutanoate + CoA [RHEA:20736]
